# Ptprd
Organism: Rattus norvegicus (translated from human by orthology)
Evidence: text mining, prediction, high-throughput screens or automatic expansion of pathway diagrams; not curated as such by hand
Identifier: A0A8I6A6R5

Text-mined or predicted regulation:
- Transcription factors without a cited paper, each regulates transcription of Ptprd: A0A8I5ZMQ8, Egr1, Fos, Foxa1, Gata2, Gata3, Hnf4a, Mitf, Prdm14, Runx1, Spi1, Tal1, Tfap2c, Tp53, Zfp263 [PAZAR, DoRothEA confidence D]; A0A8I6ADX8, A0A8I6GBK7, A6ILF7, A6JDG0, A6K7B1, Cdx2, Eomes, Gtf2b, Lhx2, Mafb, Maff, Meis1, Nme2, Onecut1, Otx2, Pax8, Pdx1, Pou4f2, Sox11, Zfp1007l1, Zfp273l-ps1, Znf750 [ReMap, DoRothEA confidence D]; A6IHU9 [PAZAR, ReMap, DoRothEA confidence B]; Arnt [ARACNe-GTEx, ReMap, DoRothEA confidence C]; Ascl1 [JASPAR, ReMap, DoRothEA confidence C]